Lipid metabolism > lipid degradation > fatty acid degradation > alternative beta-oxidation > monofunctional enoyl-CoA hydratase
Trifolium pratense, MapMan bin assignment (PLAZA 5.0)

Identifier: 5.7.3.3.1
Parent bin: Lipid metabolism > lipid degradation > fatty acid degradation > alternative beta-oxidation

Genes assigned to this bin (2):
- TPR.G38109
- TPR.G753
